L-ascorbate biosynthesis via UDP-alpha-D-glucuronate pathway in Rynchops niger

Class: Cofactor biosynthesis. Proteins placed by automatic annotation (unreviewed entries).

Sub-pathway: L-ascorbate from UDP-alpha-D-glucuronate
Step 4 of 4: L-gulonolactone oxidase (EC 1.1.3.8). Genes: Gulo (RYNNIG_R07108, A0A7L1JJE5)
  L-gulono-1,4-lactone + O2 = L-ascorbate + H2O2 + H(+) [RHEA:32363]
